Organism: Brassica oleracea
Source: MapMan bin assignment (PLAZA 5.0)

Genes assigned to this bin (5):
BolC1t05067H, BolC8t47886H, BolC8t49116H, BolC1t05086H, BolC5t29720H

MapMan bin: Lipid metabolism > phytosterol biosynthesis > plant sterol pathway > obtusifoliol 14-alpha demethylase
Identifier: 5.5.1.2
Parent bin: Lipid metabolism > phytosterol biosynthesis > plant sterol pathway
